Organism: Paraglaciecola polaris LMG 21857. Proteins placed by automatic annotation (unreviewed entries).

Member: enoyl-[acyl-carrier-protein] reductase (NADH) (EC 1.3.1.9); trans-2-enoyl-CoA reductase (NAD(+)) (EC 1.3.1.44). Genes: fabV (GPLA_1575, K6YID4)
  a 2,3-saturated acyl-[ACP] + NAD(+) = a (2E)-enoyl-[ACP] + NADH + H(+) [RHEA:10240]
  a 2,3-saturated acyl-CoA + NAD(+) = a (2E)-enoyl-CoA + NADH + H(+) [RHEA:18177]
Member: beta-ketoacyl-[acyl-carrier-protein] synthase III (EC 2.3.1.180). Genes: fabH1 (GPLA_1972, K6YJI5)
  malonyl-[ACP] + acetyl-CoA + H(+) = 3-oxobutanoyl-[ACP] + CO2 + CoA [RHEA:12080]
Member: 3-hydroxyacyl-[acyl-carrier-protein] dehydratase (EC 4.2.1.59); trans-2-decenoyl-[acyl-carrier-protein] isomerase (EC 5.3.3.14). Genes: fabA (GPLA_1870, K6ZR48)
  a (3R)-hydroxyacyl-[ACP] = a (2E)-enoyl-[ACP] + H2O [RHEA:13097]
  (3R)-hydroxydecanoyl-[ACP] = (2E)-decenoyl-[ACP] + H2O [RHEA:41860]
  (2E)-decenoyl-[ACP] = (3Z)-decenoyl-[ACP] [RHEA:23568]
Member: 3-oxoacyl-[acyl-carrier-protein] reductase (EC 1.1.1.100). Genes: fabG (GPLA_1970, K6ZRF1)
  a (3R)-hydroxyacyl-[ACP] + NADP(+) = a 3-oxoacyl-[ACP] + NADPH + H(+) [RHEA:17397]
Member: beta-ketoacyl-[acyl-carrier-protein] synthase I (EC 2.3.1.41). Genes: fabB (GPLA_3582, K7AGR0)
  a fatty acyl-[ACP] + malonyl-[ACP] + H(+) = a 3-oxoacyl-[ACP] + holo-[ACP] + CO2 [RHEA:22836]
  (3Z)-decenoyl-[ACP] + malonyl-[ACP] + H(+) = 3-oxo-(5Z)-dodecenoyl-[ACP] + holo-[ACP] + CO2 [RHEA:54940]
Member: beta-ketoacyl-[acyl-carrier-protein] synthase I (EC 2.3.1.41); beta-ketoacyl-[acyl-carrier-protein] synthase II (EC 2.3.1.179). Genes: fabF (GPLA_1968, K7AC06)
  a fatty acyl-[ACP] + malonyl-[ACP] + H(+) = a 3-oxoacyl-[ACP] + holo-[ACP] + CO2 [RHEA:22836]
  (9Z)-hexadecenoyl-[ACP] + malonyl-[ACP] + H(+) = 3-oxo-(11Z)-octadecenoyl-[ACP] + holo-[ACP] + CO2 [RHEA:55040]
Other members. Genes: fabB (GPLA_2507, K6YL28), acpP2 (GPLA_2517, K6YL39), acpP (GPLA_1969, K6Z9T2), fabF (GPLA_2504, K6ZBD3), accB (GPLA_2024, K7AC55)

Pathway: fatty acid biosynthesis (lipid metabolism) in Paraglaciecola polaris LMG 21857.
